Gluconeogenesis in Pseudomonas floridensis

Class: Carbohydrate biosynthesis. Proteins placed by automatic annotation (unreviewed entries).

Member: pyruvate, water dikinase (EC 2.7.9.2). Genes: BZK31_06770 (A0A1X0N9T7)
  pyruvate + ATP + H2O = phosphoenolpyruvate + AMP + phosphate + 2 H(+) [RHEA:11364]
Member: glucose-6-phosphate isomerase (EC 5.3.1.9). Genes: pgi (BZK31_09180, A0A1X0N8C7)
  alpha-D-glucose 6-phosphate = beta-D-fructose 6-phosphate [RHEA:11816]
Member: triose-phosphate isomerase (EC 5.3.1.1). Genes: tpiA (BZK31_09275, A0A1X0N9J6)
  D-glyceraldehyde 3-phosphate = dihydroxyacetone phosphate [RHEA:18585]
Member: phosphoenolpyruvate carboxykinase (ATP) (EC 4.1.1.49). Genes: pckA (BZK31_27665, A0A1X0MXK0)
  oxaloacetate + ATP = phosphoenolpyruvate + ADP + CO2 [RHEA:18617]
